Caption: Desired Formation of 8-Membered O-Heterocycle 1a via Hydrazone 1′ and Diazo Compound 1″ (blue) versus Undesired Formation of Naphthalene 1a′ via an Aldol Condensation Pathway (Red)
Paper: Catalytic Synthesis of 1H-2-Benzoxocins: Cobalt(III)-Carbene Radical Approach to 8-Membered Heterocyclic Enol Ethers. Minghui Zhou, et al. J Am Chem Soc. 2021 Dec 8;143(48):20501-20512. PMC8662738, SF1
Pathway figure: Desired Formation of 8-Membered O-Heterocycle 1a via Hydrazone 1′ and Diazo Compound 1″ (blue) versus Undesired Formation of Naphthalene 1a′ via an Aldol Condensation Pathway (Red)
